phaeogem Aureococcus anophagefferens: phosphatidate metabolism, as a signaling molecule
Organism: Aureococcus anophagefferens
4 reactions and 16 genes.

- a 1-phosphatidyl-1D-myo-inositol 4,5-bisphosphate + H2O → a 1,2-diacyl-sn-glycerol + D-myo-inositol (1,4,5)-trisphosphate + H+ in the cytosol. 1-phosphatidyl-1D-myo-inositol-4,5-bisphosphate inositoltrisphosphohydrolase, encoded by (EGB11462) or (EGB07468) or (EGB02248 and EGB12507 and EGB05678) or (EGB07107).
- ATP + a 1,2-diacyl-sn-glycerol → H+ + a phosphatidate + ADP in the cytosol. 1,2-diacylglycerol kinase (ambiguous), encoded by (EGB10957) or (EGB11907) or (EGB09409) or (EGB10630).
- a phosphatidylcholine + H2O → a phosphatidate + choline + H+ in the cytosol. Phospholipase D, encoded by (EGB10462) or (EGB11219) or (EGB10978 and EGB10977) or (EGB11220).
- a 1,2-diacyl-sn-glycerol 3-diphosphate + H2O → a phosphatidate + phosphate + H+ in the cytosol. 1,2-diacyl-sn-glycerol 3-phosphate phosphohydrolase, encoded by EGB09946.

Genes: EGB11462, EGB07468, EGB02248, EGB12507, EGB05678, EGB07107, EGB10957, EGB11907, EGB09409, EGB10630, EGB10462, EGB11219, EGB10978, EGB10977, EGB11220, EGB09946